Organism: Anoxybacillus tengchongensis. Proteins placed by automatic annotation (unreviewed entries).

Member: ribonucleoside-diphosphate reductase (EC 1.17.4.1). Genes: HNQ82_000139 (A0A7W9YNB7), HNQ82_002566 (A0A7W9YT23), HNQ82_002564 (A0A7X0DAN7)
  a 2'-deoxyribonucleoside 5'-diphosphate + [thioredoxin]-disulfide + H2O = a ribonucleoside 5'-diphosphate + [thioredoxin]-dithiol [RHEA:23252]

Pathway: DNA replication (genetic information processing) in Anoxybacillus tengchongensis.
